Mureine biosynthesis in Paenalcaligenes hominis microbial

Genome GCF_002005365.1 (Betaproteobacteria); 6 of 11 orthologous groups present.

- MurA, UDP-N-acetylglucosamine enolpyruvyl transferase (COG0766; EC 2.5.1.7): PAEH1_RS08835 (WP_077734223.1, 418 aa)
- MurB, UDP-N-acetylmuramate dehydrogenase (COG0812; 1.3.1.98): PAEH1_RS05765 (WP_173834775.1, 337 aa)
- MurC, UDP-N-acetylmuramate-alanine ligase (COG0773; EC 6.3.2.8): PAEH1_RS06625 (WP_077733880.1, 461 aa), PAEH1_RS11365 (WP_077734662.1, 469 aa)
- Rfe, UDP-N-acetylmuramyl pentapeptide phosphotransferase/UDP-N-acetylglucosamine-1-phosphate transferase (COG0472; EC 2.7.8.13): PAEH1_RS10835 (WP_077734525.1, 381 aa)
- MurG, UDP-N-acetylglucosamine:LPS N-acetylglucosamine transferase (COG0707; EC 2.4.1.227): PAEH1_RS00365 (WP_077732919.1, 296 aa), PAEH1_RS11360 (WP_077734660.1, 356 aa)
- DdlA, D-alanine-D-alanine ligase (COG1181; EC 6.3.2.4): PAEH1_RS11370 (WP_077734663.1, 315 aa)
Not found in this genome: MurD (COG0771), MurE (COG0769), MurF (COG0770), MurI (COG0796), Alr (COG0787)
